IMP biosynthesis via salvage pathway in Shewanella sediminis HAW-EB3

Class: Purine metabolism. Proteins placed by automatic annotation (unreviewed entries).

Sub-pathway: IMP from hypoxanthine
Step 1 of 1: hypoxanthine phosphoribosyltransferase (EC 2.4.2.8). Genes: Ssed_3910 (A8G091)
  GMP + diphosphate = guanine + 5-phospho-alpha-D-ribose 1-diphosphate [RHEA:25424]
  IMP + diphosphate = hypoxanthine + 5-phospho-alpha-D-ribose 1-diphosphate [RHEA:17973]

Sub-pathway: IMP from inosine
Step 1 of 1: inosine kinase (EC 2.7.1.73). Genes: gsk (Ssed_2845, A8FX79)
  guanosine + ATP = GMP + ADP + H(+) [RHEA:27710]
  inosine + ATP = IMP + ADP + H(+) [RHEA:21140]
